Organism: Sequoiadendron giganteum
Source: MapMan bin assignment (PLAZA 5.0)

Genes assigned to this bin (1):
- SEGI_40201

MapMan bin: Coenzyme metabolism > chlorophyll metabolism > chlorophyll biosynthesis > Mg-protoporphyrin IX monomethylester cyclase complex > scaffolding component LCAA
Identifier: 7.13.1.3.2
Parent bin: Coenzyme metabolism > chlorophyll metabolism > chlorophyll biosynthesis > Mg-protoporphyrin IX monomethylester cyclase complex
